A KEGG organism pathway
Organism: Sorex araneus (European shrew) (Eukaryotes > Animals > Mammals > Eulipotyphla)
The steps and any description are KEGG's general ones. This genome's genes are matched to them by orthology.

## Interactions and regulation (reference wiring, genes placed by orthology)
* Key: -> activation, -| inhibition, => induced expression, =| repressed expression, --- binding, -+- dissociation, ..> indirect effect, -/- lost interaction, ... state change.
* ELF4/ELF1/ELF2 => CASP7
* PRDX2/PRDX4/101545208 [PRDX2_4] -| XIAP
* XIAP -| CASP7; TRAF4
* CASP7 -| BTF3L4/BTF3/101557123 [EGD1]; LMNB2/LMNB1; EIF5; PARP1
* TRAF4 -> MAP3K5
* MAP3K5 -> MAPK10/MAPK8/MAPK9 (indirect effect)
* EIF2AK3 -> ATF4
* ATF4 -| XIAP (repression)
* HTRA2 -| XIAP
* CASP8 -> CASP7
* EGFR -> KRAS
* KRAS -> BRAF
* BRAF -> MAPK1/MAPK3/101541587 [ERK]
* the complex of STK3 + SAV1 + LATS1/LATS2 -| XIAP (repression)
* ATM -> TP63
* ATR -> TP63
* TRAF6 -> the complex of TAB2 + MAP3K7
* MAP3K7 -> MAP2K7 (phosphorylation)
* MAP2K7 -> MAPK10/MAPK8/MAPK9 (phosphorylation)
* DUSP10 -| MAPK10/MAPK8/MAPK9

## Genes
* BTF3L4 (101542039): nascent polypeptide-associated complex subunit beta [K01527]
* BTF3 (101546633): nascent polypeptide-associated complex subunit beta [K01527]
* 101557123: nascent polypeptide-associated complex subunit beta [K01527]
* APAF1 (101537432): apoptotic protease-activating factor 1 [K02084]
* BOK (101549945): Bcl-2-related ovarian killer protein [K02561]
* TRAF6 (101543216): TNF receptor-associated factor 6 [K03175; EC 2.3.2.27]
* EIF5 (101539831): translation initiation factor 5 [K03262]
* 101545208: peroxiredoxin-4-like [K03386; EC 1.11.1.24]
* PRDX2 (101550450): peroxiredoxin-2 [K03386; EC 1.11.1.24]
* PRDX4 (101559241): peroxiredoxin-4 [K03386; EC 1.11.1.24]
* EGFR (101552863): epidermal growth factor receptor [K04361; EC 2.7.10.1]
* BRAF (101550676): serine/threonine-protein kinase B-raf [K04365; EC 2.7.11.1]
* 101541587: mitogen-activated protein kinase 1-like [K04371; EC 2.7.11.24]
* MAPK1 (101545848): mitogen-activated protein kinase 1 isoform X1 [K04371; EC 2.7.11.24]
* MAPK3 (101559341): mitogen-activated protein kinase 3 isoform X1 [K04371; EC 2.7.11.24]
* ATF4 (101539159): cyclic AMP-dependent transcription factor ATF-4 [K04374]
* CASP7 (101536946): caspase-7 [K04397; EC 3.4.22.60]
* CASP8 (101543078): caspase-8 [K04398; EC 3.4.22.61]
* TAB2 (101539336): TGF-beta-activated kinase 1 and MAP3K7-binding protein 2 [K04404]
* STK3 (101538575): serine/threonine-protein kinase 3 [K04412]
* MAP3K5 (101547499): mitogen-activated protein kinase kinase kinase 5 [K04426; EC 2.7.11.25]
* MAP3K7 (101546102): mitogen-activated protein kinase kinase kinase 7 isoform X1 [K04427; EC 2.7.11.25]
* MAP2K7 (101554595): dual specificity mitogen-activated protein kinase kinase 7 isoform X1 [K04431; EC 2.7.12.2]
* MAPK10 (101538553): mitogen-activated protein kinase 10 isoform X1 [K04440; EC 2.7.11.24]
* MAPK8 (101556063): mitogen-activated protein kinase 8 isoform X1 [K04440; EC 2.7.11.24]
* MAPK9 (101556557): mitogen-activated protein kinase 9 isoform X1 [K04440; EC 2.7.11.24]
* XIAP (101549358): E3 ubiquitin-protein ligase XIAP [K04725; EC 2.3.2.27]
* AIFM1 (101553511): apoptosis-inducing factor 1 [K04727; EC 1.-.-.-]
* ATM (101538280): serine-protein kinase ATM [K04728; EC 2.7.11.1]
* TSPO (101549111): translocator protein [K05770]
* TSPO2 (101558472): translocator protein [K05770]
* MFN2 (101551291): mitofusin-2 [K06030; EC 3.6.5.-]
* ATR (101540452): serine/threonine-protein kinase ATR [K06640; EC 2.7.11.1]
* LMNB2 (101543842): lamin-B2 [K07611]
* LMNB1 (101547586): lamin-B1 [K07611]
* KRAS (101557531): GTPase KRas isoform X1 [K07827]
* RHOT1 (101542313): mitochondrial Rho GTPase 1 isoform X3 [K07870; EC 3.6.5.-]
* HTRA2 (101537740): serine protease HTRA2, mitochondrial [K08669; EC 3.4.21.108]
* 101538879: cytochrome c [K08738]
* 101543860: cytochrome c [K08738]
* 101549686: cytochrome c [K08738]
* 101558408: cytochrome c [K08738]
* LATS1 (101540555): serine/threonine-protein kinase LATS1/2 [K08791; EC 2.7.11.1]
* LATS2 (101547758): serine/threonine-protein kinase LATS1/2 [K08791; EC 2.7.11.1]
* EIF2AK3 (101552290): eukaryotic translation initiation factor 2-alpha kinase 3 [K08860; EC 2.7.11.1]
* ELF4 (101537015): ETS-related transcription factor Elf-4 [K09428]
* ELF1 (101550313): ETS-related transcription factor Elf-1 isoform X1 [K09428]
* ELF2 (101552451): ETS-related transcription factor Elf-2 isoform X1 [K09428]
* TRAF4 (101551642): TNF receptor-associated factor 4 [K09848]
* TP63 (101537697): tumor protein 63 isoform X1 [K10149]
* BIRC6 (101544987): baculoviral IAP repeat-containing protein 6 [K10586; EC 2.3.2.23]
* SAV1 (101557212): scaffold protein salvador [K16686]
* DNM1L (101550513): dynamin-1-like protein [K17065; EC 3.6.5.5]
* DUSP10 (101551580): dual specificity protein phosphatase 10 [K20216; EC 3.1.3.16, 3.1.3.48]
* PARP1 (101538336): poly [ADP-ribose] polymerase 1 [K24070; EC 2.4.2.30]

The pathway described above: Apoptosis - fly - Sorex araneus (European shrew)
KEGG pathway sara04214
Class: Cellular Processes > Cell growth and death

Apoptosis, or programmed cell death, is a critical factor in homeostasis in all multicellular organisms, playing a crucial role in removing excess unwanted cells without stimulation of an immune response. Caspases are the central components of the apoptotic response. In Drosophila, Dark promotes activation of the initiator caspase Dronc. Drosophila inhibitor of apoptosis protein 1 (DIAP1) inhibits Dronc and the effector caspases Drice and Dcp-1. RHG family proteins such as Rpr, Hid, Grim, Sickle, and Jafrac-2 promote cell death, in part by disrupting DIAP1's ability to inhibit caspase activity. Proapoptotic proteins such as caspases and RHG proteins are regulated through multiple pathways. The Drosophila steroid hormone ecdysone mediates cell death by controling the up-regulation of a number of proapoptotic genes. Cytotoxic stress such as DNA damage can activate P53, which in turn induces the expression of RHG genes. Eiger can initiate cell death through an IAP-sensitive cell death pathway via JNK signaling. Hid, a member of the RHG family, is negatively regulated by the epidermal growth factor (EGF) receptor-dependent survival signaling and positively regulated by the tumor suppressors Hippo, Salvador, and Warts.
